AGORA2 Bifidobacterium pseudolongum subsp Pseudolongum DSM 20099: Pentose phosphate pathway
Organism: Bifidobacterium pseudolongum subsp Pseudolongum DSM 20099
18 reactions and 15 genes.

reaction | equation | compartment | EC | gene rule | PMID
DRBK: Deoxyribokinase | ATP + 2-deoxy-D-ribose => 2-deoxy-D-ribose 5-phosphate(2-) + ADP + proton | cytosol | 2.7.1.15 | g.239965.CDS.1201 | -
FBA3: Sedoheptulose 1,7-bisphosphate D-glyceraldehyde-3-phosphate-lyase | Sedoheptulose 1,7-bisphosphate <=> Dihydroxyacetone phosphate + D-Erythrose 4-phosphate | cytosol | 4.1.2.13 | g.239965.CDS.1524 | -
TALA: Transaldolase | Glyceraldehyde 3-phosphate + Sedoheptulose 7-phosphate <=> D-Erythrose 4-phosphate + D-Fructose 6-phosphate | cytosol | 2.2.1.2 | g.239965.CDS.215 | -
TKT2: Transketolase | D-Erythrose 4-phosphate + D-xylulose 5-phosphate(2-) <=> D-Fructose 6-phosphate + Glyceraldehyde 3-phosphate | cytosol | 2.2.1.1 | g.239965.CDS.71 | -
TKT1: Transketolase | alpha-D-Ribose 5-phosphate + D-xylulose 5-phosphate(2-) <=> Glyceraldehyde 3-phosphate + Sedoheptulose 7-phosphate | cytosol | 2.2.1.1 | g.239965.CDS.71 | -
G6PBDH: beta-D-Glucose-6-phosphateNADP+ 1-oxoreductase | beta-D-glucose 6-phosphate + Nicotinamide adenine dinucleotide phosphate <=> 6-phospho-D-glucono-1,5-lactone + proton + Nicotinamide adenine dinucleotide phosphate - reduced | cytosol | 1.1.1.49 | g.239965.CDS.604 | -
PGL: 6-Phosphogluconolactonase | 6-phospho-D-glucono-1,5-lactone + Water => 6-Phospho-D-gluconate + proton | cytosol | 3.1.1.31 | g.239965.CDS.897 | -
GND: Phosphogluconate Dehydrogenase | 6-Phospho-D-gluconate + Nicotinamide adenine dinucleotide phosphate => Carbon dioxide + Nicotinamide adenine dinucleotide phosphate - reduced + D-ribulose 5-phosphate(2-) | cytosol | 1.1.1.351, 1.1.1.44 | g.239965.CDS.768 | -
RPE: Ribulose 5-Phosphate 3-Epimerase | D-ribulose 5-phosphate(2-) <=> D-xylulose 5-phosphate(2-) | cytosol | 5.1.3.1 | g.239965.CDS.609 or g.239965.CDS.1510 | -
XU5PG3PL | hydrogenphosphate + D-xylulose 5-phosphate(2-) => Acetyl phosphate + Glyceraldehyde 3-phosphate + Water | cytosol | - | - | -
RPI: Ribose-5-Phosphate Isomerase | alpha-D-Ribose 5-phosphate <=> D-ribulose 5-phosphate(2-) | cytosol | 5.3.1.6 | g.239965.CDS.798 | -
GND2: phosphogluconate dehydrogenase, NAD-dependent | 6-Phospho-D-gluconate + Nicotinamide adenine dinucleotide => Carbon dioxide + Nicotinamide adenine dinucleotide - reduced + D-ribulose 5-phosphate(2-) | cytosol | - | g.239965.CDS.768 | -
G6PDH2: glucose 6-phosphate dehydrogenase | D-Glucose 6-phosphate + Nicotinamide adenine dinucleotide phosphate => 6-phospho-D-glucono-1,5-lactone + proton + Nicotinamide adenine dinucleotide phosphate - reduced | cytosol | - | g.239965.CDS.604 | -
RBK: Ribokinase | ATP + D-ribose => ADP + proton + alpha-D-Ribose 5-phosphate | cytosol | 2.7.1.15 | g.239965.CDS.1201 | -
PRPPS: Phosphoribosylpyrophosphate Synthetase | ATP + alpha-D-Ribose 5-phosphate <=> AMP + proton + 5-Phospho-alpha-D-ribose 1-diphosphate | cytosol | 2.7.6.1 | g.239965.CDS.298 or g.239965.CDS.1429 | -
RBK_D: D-Ribulokinase | ATP + D-ribulose => ADP + proton + D-ribulose 5-phosphate(2-) | cytosol | 2.7.1.47 | g.239965.CDS.1296 or g.239965.CDS.312 | -
RBK_L1: L-ribulokinase (L-ribulose) | ATP + L-Ribulose => ADP + proton + L-Ribulose 5-phosphate | cytosol | 2.7.1.16 | g.239965.CDS.1296 | -
XYLK: Xylulokinase | ATP + D-xylulose => ADP + proton + D-xylulose 5-phosphate(2-) | cytosol | 2.7.1.17 | g.239965.CDS.915 | -

Genes: g.239965.CDS.1201, g.239965.CDS.1524, g.239965.CDS.604, g.239965.CDS.768, g.239965.CDS.897, g.239965.CDS.298, g.239965.CDS.1429, g.239965.CDS.1296, g.239965.CDS.312, g.239965.CDS.609, g.239965.CDS.1510, g.239965.CDS.798, g.239965.CDS.215, g.239965.CDS.71, g.239965.CDS.915